Gut microbiome atlas model msp_0693: Purine metabolism
Organism: unclassified Lachnoclostridium (metagenomic species pangenome msp_0693)
54 reactions.
The model file names no subsystems; reactions are grouped by the subsystem or pathway that their identifiers have in BiGG, VMH, KEGG or MetaCyc, so a group may be only a fragment of its pathway.

reaction | equation | compartment | EC | gene rule | PMID
ATP phosphohydrolase (protein-secreting) | H2O + ATP => ADP + Phosphate + H+ | cytosol | 3.6.1.3, 3.6.1.5, 3.6.1.8, 3.6.1.15, 3.6.3.1, 3.6.3.2, 3.6.3.3, 3.6.3.4, 3.6.3.5, 3.6.3.6, 3.6.3.7, 3.6.3.8, 3.6.3.9, 3.6.3.10, 3.6.3.11, 3.6.3.12, 3.6.3.14, 3.6.3.15, 3.6.3.16, 3.6.3.17, 3.6.3.18, 3.6.3.19, 3.6.3.20, 3.6.3.21, 3.6.3.22, 3.6.3.23, 3.6.3.24, 3.6.3.25, 3.6.3.26, 3.6.3.27, 3.6.3.28, 3.6.3.29, 3.6.3.30, 3.6.3.31, 3.6.3.32, 3.6.3.33, 3.6.3.34, 3.6.3.35, 3.6.3.36, 3.6.3.37, 3.6.3.38, 3.6.3.39, 3.6.3.40, 3.6.3.41, 3.6.3.42, 3.6.3.43, 3.6.3.44, 3.6.3.46, 3.6.3.47, 3.6.3.48, 3.6.3.49, 3.6.3.50, 3.6.3.51, 3.6.3.52, 3.6.3.53, 3.6.4.1, 3.6.4.2, 3.6.4.3, 3.6.4.4, 3.6.4.5, 3.6.4.6, 3.6.4.7, 3.6.4.8, 3.6.4.9, 3.6.4.10, 3.6.4.11, 3.6.1.- | - | -
ATP pyrophosphate-lyase (cyclizing) | ATP => PPi + cAMP | cytosol | 4.6.1.1 | - | -
Adenosine 3',5'-phosphate 5'-nucleotidohydrolase | H2O + cAMP => AMP | cytosol | 3.1.4.17 | - | -
ATP:carbamate phosphotransferase | ATP + CO2 + NH3 <=> ADP + H+ + Carbamoylphosphate | cytosol | 2.7.2.2 | - | -
AMP phosphoribohydrolase | H2O + AMP <=> ribose-5-phosphate + Adenine | cytosol | 3.2.2.4 | - | -
AMP:pyrophosphate phosphoribosyltransferase | PRPP + Adenine => PPi + AMP | cytosol | 2.4.2.7, 2.4.2.8 | - | -
Adenine aminohydrolase | H2O + H+ + Adenine => NH3 + HYXN | cytosol | 3.5.4.2 | - | -
IMP:pyrophosphate phosphoribosyltransferase | PRPP + HYXN => PPi + IMP | cytosol | 2.4.2.8 | - | -
Inosine 5'-monophosphate phosphohydrolase | H2O + IMP => Phosphate + H+ + Inosine | cytosol | 3.1.3.5, 3.1.3.5 | - | -
Inosine ribohydrolase | H2O + Inosine <=> D-Ribose + HYXN | cytosol | 3.2.2.1, 3.2.2.2, 3.2.2.8 | - | -
Adenosine ribohydrolase | H2O + Adenosine <=> D-Ribose + Adenine | cytosol | 3.2.2.1, 3.2.2.7, 3.2.2.8 | - | -
Guanosine ribohydrolase | H2O + Guanosine <=> D-Ribose + Guanine | cytosol | 3.2.2.1, 3.2.2.8 | - | -
Xanthosine ribohydrolase | H2O + Xanthosine <=> D-Ribose + XAN | cytosol | 3.2.2.1, 3.2.2.8 | - | -
Xanthine:NAD+ oxidoreductase | H2O + NAD + HYXN <=> NADH + H+ + XAN | cytosol | 1.17.1.4, 1.1.1.204 | - | -
xanthine:NAD+ oxidoreductase | H2O + NAD + XAN => NADH + H+ + Urate | cytosol | 1.17.1.4, 1.1.1.204 | - | -
XMP:pyrophosphate phosphoribosyltransferase | PRPP + XAN => PPi + XMP | cytosol | 2.4.2.22, 2.4.2.8 | - | -
IMP:NAD+ oxidoreductase | H2O + NAD + IMP <=> NADH + H+ + XMP | cytosol | 1.1.1.205 | - | -
Xanthosine-5'-phosphate:ammonia ligase (AMP-forming) | ATP + NH3 + XMP <=> PPi + AMP + H+ + GMP | cytosol | 6.3.4.1, 6.3.5.2 | - | -
ATP:(d)GMP phosphotransferase | ATP + GMP <=> ADP + GDP | cytosol | 2.7.4.8 | - | -
Guanosine 5'-monophosphate phosphohydrolase | H2O + GMP => Phosphate + H+ + Guanosine | cytosol | 3.1.3.5, 3.1.3.5 | - | -
Xanthosine-5'-phosphate:L-glutamine amido-ligase (AMP-forming) | H2O + ATP + L-Glutamine + XMP => PPi + AMP + L-Glutamate + H+ + GMP | cytosol | 6.3.5.2 | - | -
Xanthosine 5'-phosphate phosphohydrolase | H2O + XMP => Phosphate + H+ + Xanthosine | cytosol | 3.1.3.5, 3.1.3.5 | - | -
GMP:pyrophosphate phosphoribosyltransferase | PRPP + Guanine => PPi + GMP | cytosol | 2.4.2.7, 2.4.2.8, 2.4.2.22 | - | -
Guanine aminohydrolase | H2O + H+ + Guanine => NH3 + XAN | cytosol | 3.5.4.3 | - | -
Deoxyguanosine:orthophosphate ribosyltransferase | Phosphate + H+ + Deoxyguanosine <=> Guanine + deoxyribose-1-phosphate | cytosol | 2.4.2.1, 2.4.2.4 | - | -
IMP 1,2-hydrolase (decyclizing) | H2O + IMP <=> FAICAR | cytosol | 3.5.4.10 | - | -
Adenosine 5'-monophosphate phosphohydrolase | H2O + AMP => Phosphate + H+ + Adenosine | cytosol | 3.1.3.5, 3.1.3.5 | - | -
P1,P4-Bis(5'-adenosyl) tetraphosphate nucleotidohydrolase | H2O + AppppA => ATP + AMP | cytosol | 3.6.1.17 | - | -
Guanosine 5'-triphosphate pyrophosphohydrolase | H2O + GTP => PPi + GMP | cytosol | 3.6.1.8, 3.6.1.19 | - | -
ATP:GTP 3'-pyrophosphotransferase | ATP + GTP => AMP + Guanosine 5'-triphosphate,3'-diphosphate | cytosol | 2.7.6.5 | - | -
Guanosine 3'-diphosphate 5'-triphosphate 5'-phosphohydrolase | H2O + Guanosine 5'-triphosphate,3'-diphosphate => Phosphate + H+ + Guanosine 3',5'-bis(diphosphate) | cytosol | 3.6.1.11, 3.6.1.40 | - | -
Guanosine-3',5'-bis(diphosphate) 3'-pyrophosphohydrolase | H2O + Guanosine 3',5'-bis(diphosphate) => PPi + GDP | cytosol | 3.1.7.2 | - | -
GTP:pyruvate O2-phosphotransferase | GDP + Phosphoenolpyruvate => Pyruvate + GTP | cytosol | 2.7.1.40 | - | -
GTP pyrophosphate-lyase (cyclizing) | GTP => PPi + cGMP | cytosol | 4.6.1.1, 4.6.1.2 | - | -
Inosine 5'-triphosphate pyrophosphohydrolase | H2O + ITP => PPi + IMP | cytosol | 3.6.1.8, 3.6.1.19 | - | -
ADPribose ribophosphohydrolase | H2O + ADPribose => AMP + ribose-5-phosphate | cytosol | 3.6.1.13 | - | -
5-Phosphoribosylamine:pyrophosphate phosphoribosyltransferase | H2O + L-Glutamine + PRPP => PPi + L-Glutamate + 5-Phosphoribosylamine | cytosol | 2.4.2.14 | - | -
5-Phospho-D-ribosylamine:glycine ligase (ADP-forming) | ATP + Glycine + 5-Phosphoribosylamine => ADP + Phosphate + H+ + GAR | cytosol | 6.3.4.13 | - | -
N6-(1,2-Dicarboxyethyl)AMP AMP-lyase | Adenylosuccinate <=> AMP + Fumarate | cytosol | 4.3.2.2 | - | -
1-(5'-Phosphoribosyl)-5-amino-4-(N-succinocarboxamide)-imidazole | SAICAR <=> Fumarate + AICAR | cytosol | 4.3.2.2 | - | -
10-Formyltetrahydrofolate:5'-phosphoribosyl-5-amino-4- | 10-Formyltetrahydrofolate + AICAR => Tetrahydrofolate + FAICAR | cytosol | 2.1.2.3 | - | -
P1,P4-Bis(5'-nucleosyl)-tetraphosphate nucleotidohydrolase | H2O + GppppG => GTP + GMP | cytosol | 3.6.1.17 | - | -
P1,P4-Bis(5'-nucleosyl)-tetraphosphate nucleotidohydrolase | H2O + XppppX => XMP + XTP | cytosol | 3.6.1.17 | - | -
XTP pyrophosphohydrolase | H2O + XTP => PPi + XMP | cytosol | 3.6.1.19 | - | -
2'-Deoxyinosine-5'-triphosphate pyrophosphohydrolase | H2O + dITP => PPi + dIMP | cytosol | 3.6.1.19 | - | -
5'-Phosphoribosylformylglycinamide:L-glutamine amido-ligase | H2O + ATP + L-Glutamine + N-Formyl-GAR => ADP + Phosphate + L-Glutamate + H+ + 5'-Phosphoribosylformylglycinamidine | cytosol | 6.3.5.3 | - | -
2-(Formamido)-N1-(5-phosphoribosyl)acetamidine cyclo-ligase | ATP + 5'-Phosphoribosylformylglycinamidine <=> ADP + Phosphate + H+ + AIR | cytosol | 6.3.3.1 | - | -
1-(5-Phosphoribosyl)-5-amino-4-carboxyimidazole:L-aspartate ligase | ATP + L-Aspartate + 5'-Phosphoribosyl-4-carboxy-5-aminoimidazole => ADP + Phosphate + 2 H+ + SAICAR | cytosol | 6.3.2.6 | - | -
Ribonucleotide reductase: GTP | GTP + trdrd => H2O + dGTP + trdox | cytosol | 1.17.4.2 | - | -
2'-Deoxyguanosine 5'-triphosphate pyrophosphohydrolase | H2O + dGTP => PPi + dGMP | cytosol | 3.6.1.19 | - | -
2'-Deoxyguanosine 5'-monophosphate phosphohydrolase | H2O + dGMP => Phosphate + H+ + Deoxyguanosine | cytosol | 3.1.3.5, 3.1.3.5 | - | -
dGTP triphosphohydrolase | H+ + Deoxyguanosine + Triphosphate => H2O + dGTP | cytosol | 3.1.5.1 | - | -
ATP:(d)GMP phosphotransferase | ATP + dGMP <=> ADP + dGDP | cytosol | 2.7.4.12, 2.7.4.8 | - | -
dATP:pyruvate O2-phosphotransferase | Phosphoenolpyruvate + dGDP => Pyruvate + dGTP | cytosol | 2.7.1.40 | - | -